One subsystem of 2770504.3 (emmamglass/ProbioticsAndWomensHealth), a genome-scale metabolic model of Gulosibacter hominis: 4 reactions and 2 genes.
The model file names no subsystems; reactions are grouped by the subsystem or pathway that their identifiers have in BiGG, VMH, KEGG or MetaCyc, so a group may be only a fragment of its pathway.
Identifiers like krh:KRH_22550 are KEGG genes, often of other species, which seem to stand in for this genome's matching genes.

1. (R,R)-Butane-2,3-diol:NAD+ oxidoreductase, EC 1.1.1.4
   BDOH + NAD ⇌ ACTN + NADH + H+  (cytosol)
   Genes: krh:KRH_22550

2. Acetoin:NAD+ oxidoreductase, EC 1.1.1.-, 1.1.1.304, 1.1.1.5
   ACTN + NAD ⇌ DTYL + NADH + H+  (cytosol)
   Genes: ccj:UL81_02795

3. (R)-Acetoin:NAD+ oxidoreductase, EC 1.1.1.303
   (-)-acetoin + NAD ⇌ DTYL + NADH + H+  (cytosol)
   Genes: krh:KRH_22550

4. (S,S)-Butane-2,3-diol:NAD+ oxidoreductase, EC 1.1.1.76
   (S,S)-2,3-Butanediol + NAD ⇌ NADH + H+ + ACTN  (cytosol)
   Genes: ccj:UL81_02795

Genes: krh:KRH_22550, ccj:UL81_02795

Subsystem: Butanoate metabolism